Pathway: Ubiquitin mediated proteolysis - Purpureocillium lilacinum
KEGG pathway plj04120
Organism: Purpureocillium lilacinum (Eukaryotes > Fungi > Ascomycetes > Sordariomycetes)
Genes are placed on KEGG's reference pathway by orthology. The organism may not use every step.
Class: Genetic Information Processing > Folding, sorting and degradation

[Genes]
* PLICBS_000334 (28883731): uncharacterized protein [K03178; EC 6.2.1.45]
* PLICBS_000579 (28883450): uncharacterized protein [K10684; EC 6.2.1.45]
* PLICBS_008568 (28888950): E1 ubiquitin-activating protein uba2 [K10685; EC 6.2.1.45]
* PLICBS_002608 (28887349): uncharacterized protein [K10686; EC 6.2.1.64]
* PLICBS_000865 (28883137): ubiquitin-conjugating enzyme E2 2 [K10573; EC 2.3.2.23]
* PLICBS_004574 (90642942): ubiquitin-conjugating enzyme E2 11 [K06688; EC 2.3.2.23]
* PLICBS_005383 (28884110): ubiquitin-conjugating enzyme E2 4 [K06689; EC 2.3.2.23]
* PLICBS_001017 (28882967): uncharacterized protein [K10575; EC 2.3.2.23]
* PLICBS_009701 (28890365): ubiquitin-conjugating enzyme E2 7 [K04555; EC 2.3.2.23]
* PLICBS_007662 (28886170): ubiquitin-conjugating enzyme E2 8 [K10576; EC 2.3.2.23]
* PLICBS_010445 (28891488): E2 SUMO-conjugating protein ubc9 [K10577]
* PLICBS_008747 (28889836): uncharacterized protein [K10578; EC 2.3.2.23]
* PLICBS_005968 (28884756): ubiquitin-conjugating enzyme E2 6 [K04554; EC 2.3.2.23]
* PLICBS_010593 (28891323): uncharacterized protein [K04649; EC 2.3.2.23]
* PLICBS_004976 (28890676): NEDD8-conjugating protein ubc12 [K10579; EC 2.3.2.34]
* PLICBS_001632 (28882330): ubiquitin-conjugating enzyme 13 [K10580; EC 2.3.2.23]
* PLICBS_009621 (28890285): uncharacterized protein [K02207; EC 2.3.2.23]
* PLICBS_007092 (28885538): uncharacterized protein [K10585; EC 2.3.2.23]
* PLICBS_006070 (28884868): uncharacterized protein [K10589; EC 2.3.2.26]
* PLICBS_007750 (28886265): ubiquitin fusion degradation protein 4 [K10590; EC 2.3.2.26]
* PLICBS_010325 (28891619): NEDD4 E3 ubiquitin-protein ligase [K10591; EC 2.3.2.26]
* PLICBS_008307 (28889233): uncharacterized protein [K10592; EC 2.3.2.26]
* PLICBS_008134 (28889426): uncharacterized protein [K10597; EC 2.3.2.27]
* PLICBS_003797 (28888621): uncharacterized protein [K09561; EC 2.3.2.27]
* PLICBS_003562 (28888361): peptidyl-prolyl cis-trans isomerase cyp8 [K10598; EC 5.2.1.8]
* PLICBS_005830 (28884605): uncharacterized protein [K10599; EC 2.3.2.27]
* PLICBS_008135 (28889425): uncharacterized protein [K03175; EC 2.3.2.27]
* PLICBS_002282 (28886971): SUMO ligase siz1 [K04706; EC 2.3.2.-]
* PLICBS_001286 (28882708): E3 ubiquitin-protein ligase hrd1 [K10601; EC 2.3.2.27]
* PLICBS_002297 (90642691): RING-box protein 1 [K03868; EC 2.3.2.32]
* PLICBS_001022 (28882962): uncharacterized protein [K03347]
* PLICBS_002813 (28887571): E3 ubiquitin ligase complex SCF subunit scon-3 [K03094]
* PLICBS_003877 (90642817): E3 ubiquitin ligase complex SCF subunit scon-3 [K03094]
* PLICBS_006567 (90643143): E3 ubiquitin ligase complex SCF subunit scon-3 [K03094]
* PLICBS_007582 (28886080): uncharacterized protein [K03362]
* PLICBS_003274 (28888062): uncharacterized protein [K03362]
* PLICBS_007816 (28886337): SCF ubiquitin ligase complex subunit cdc4 [K03361]
* PLICBS_000698 (90642559): uncharacterized protein [K03361]
* PLICBS_003256 (28888044): E3 ubiquitin ligase complex SCF subunit scon-2 [K10259]
* PLICBS_005193 (28883893): SCF ubiquitin ligase complex subunit [K03360]
* PLICBS_008378 (90643327): uncharacterized protein [K03872]
* PLICBS_002631 (28887375): cullin-3 [K03869]
* PLICBS_000626 (28883397): uncharacterized protein [K10609]
* PLICBS_003692 (28888509): uncharacterized protein [K10610]
* PLICBS_004881 (28890789): uncharacterized protein [K10570]
* PLICBS_004572 (28891116): ubiquitin-protein ligase Anaphase Promoting Complex [K03358]
* PLICBS_007265 (28885738): uncharacterized protein [K03349]
* PLICBS_004439 (28891266): ubiquitin-protein transferase activating protein [K03363]
* PLICBS_001264 (28882730): substrate-specific activator of APC-dependent proteolysis [K03364]
* PLICBS_005552 (28884286): anaphase-promoting complex subunit 1 [K03348]
* PLICBS_000659 (28883367): anaphase-promoting complex subunit cdc27 [K03350]
* PLICBS_000717 (28883301): uncharacterized protein [K03351]
* PLICBS_001327 (28882661): anaphase promoting complex subunit 5 [K03352]
* PLICBS_009534 (28890194): anaphase promoting complex subunit cdc16 [K03353]
* PLICBS_009475 (28890137): anaphase-promoting complex subunit 23 [K03355]
* PLICBS_008607 (28888905): anaphase promoting complex subunit doc1 [K03357]
